Organism: Hydrogenophilus thermoluteolus. Proteins placed by automatic annotation (unreviewed entries).

Member: gamma-glutamyltransferase (EC 2.3.2.2); glutathione gamma-glutamate hydrolase (EC 3.4.19.13). Genes: HPTL_1313 (A0A2Z6DYK5)
  an N-terminal (5-L-glutamyl)-[peptide] + an alpha-amino acid = 5-L-glutamyl amino acid + an N-terminal L-alpha-aminoacyl-[peptide] [RHEA:23904]
  glutathione + H2O = L-cysteinylglycine + L-glutamate [RHEA:28807]
  an S-substituted glutathione + H2O = an S-substituted L-cysteinylglycine + L-glutamate [RHEA:59468]

Pathway: glutathione metabolism (sulfur metabolism) in Hydrogenophilus thermoluteolus.
